MapMan bin: RNA biosynthesis > RNA polymerase II-dependent transcription > transcription co-activation > MEDIATOR complex
Species: Solanum tuberosum
Database: MapMan bin assignment (PLAZA 5.0)
Identifier: 15.3.4.4
Parent bin: RNA biosynthesis > RNA polymerase II-dependent transcription > transcription co-activation
Child terms with annotated genes: RNA biosynthesis > RNA polymerase II-dependent transcription > transcription co-activation > MEDIATOR complex > head module (20); RNA biosynthesis > RNA polymerase II-dependent transcription > transcription co-activation > MEDIATOR complex > middle module (12); RNA biosynthesis > RNA polymerase II-dependent transcription > transcription co-activation > MEDIATOR complex > tail module (8); RNA biosynthesis > RNA polymerase II-dependent transcription > transcription co-activation > MEDIATOR complex > regulatory kinase module (1); RNA biosynthesis > RNA polymerase II-dependent transcription > transcription co-activation > MEDIATOR complex > other components (2)

RNA biosynthesis > RNA polymerase II-dependent transcription > transcription co-activation > MEDIATOR complex > head module (20):
- LOC102582609 (mediator of RNA polymerase II transcription subunit 18-like)
- LOC102590761 (mediator of RNA polymerase II transcription subunit 19a-like)
- LOC102596306 (mediator of RNA polymerase II transcription subunit 17)
- LOC102603486 (mediator of RNA polymerase II transcription subunit 28-like)
- LOC102601226 (mediator of RNA polymerase II transcription subunit 6)
- PGSC0003DMG400038890
- PGSC0003DMG400043499
- PGSC0003DMG400021760
- PGSC0003DMG401029009
- LOC102589254 (mediator of RNA polymerase II transcription subunit 30)
- PGSC0003DMG400009164
- LOC102599143 (mediator of RNA polymerase II transcription subunit 11)
- LOC102588900 (mediator of RNA polymerase II transcription subunit 28-like)
- MED6
- MED20
- LOC102586902 (mediator of RNA polymerase II transcription subunit 19a-like)
- PGSC0003DMG400045519
- LOC102597436 (mediator of RNA polymerase II transcription subunit 20a-like)
- LOC102603738 (mediator of RNA polymerase II transcription subunit 22a-like)
- PGSC0003DMG400035749

RNA biosynthesis > RNA polymerase II-dependent transcription > transcription co-activation > MEDIATOR complex > middle module (12):
LOC102592456, LOC102597158, LOC102597486, LOC102597993, LOC102603845, LOC102604514, LOC107059593, MED10, MED4, PGSC0003DMG400021202, PGSC0003DMG400023633, PGSC0003DMG401008332

RNA biosynthesis > RNA polymerase II-dependent transcription > transcription co-activation > MEDIATOR complex > tail module (8):
- PGSC0003DMG400032554
- LOC102602543 (mediator of RNA polymerase II transcription subunit 32)
- PGSC0003DMG400014625
- LOC102590084 (mediator of RNA polymerase II transcription subunit 27)
- PGSC0003DMG401000943
- PGSC0003DMG403018444
- LOC102600138 (mediator of RNA polymerase II transcription subunit 16)
- PGSC0003DMG400004351

RNA biosynthesis > RNA polymerase II-dependent transcription > transcription co-activation > MEDIATOR complex > regulatory kinase module (1):
LOC102592474

RNA biosynthesis > RNA polymerase II-dependent transcription > transcription co-activation > MEDIATOR complex > other components (2):
- LOC102586751 (probable mediator of RNA polymerase II transcription subunit 26b)
- PGSC0003DMG401000817
